# Cell division > cell cycle organisation > chromosome segregation > outer kinetochore KNL1-Mis12-Ndc80 network > MIS12 complex > component *(NNF1)

Organism: Solanum tuberosum
Source: MapMan bin assignment (Mercator4 v7, UniTato)

Genes assigned to this bin (1):
- Soltu.DM.12G004220

Identifier: 12.2.3.5.3.2
Parent bin: Cell division > cell cycle organisation > chromosome segregation > outer kinetochore KNL1-Mis12-Ndc80 network > MIS12 complex
